Sulfur metabolism in Streptomyces autolyticus CGMCC0516
Subsystem of EMBL GEMs Streptomyces autolyticus CGMCC0516, a genome-scale metabolic model of Streptomyces autolyticus CGMCC0516. It holds 4 reactions and 4 genes.
The model file names no subsystems; reactions are grouped by the subsystem or pathway that their identifiers have in BiGG, VMH, KEGG or MetaCyc, so a group may be only a fragment of its pathway.

- Reduced FMN + O2 + Taurine -> Aminoacetaldehyde + FMN + H+ + H2O + Sulfite in the cytosol. FMNH2 dependent monooxygenase, encoded by WP_079259544.1.
- Aminoacetaldehyde + H2O + NAD+ -> Glycine + 2 H+ + NADH in the cytosol. Aminoacetaldehyde oxidation, encoded by WP_079259692.1.
- H2O + Bimane conjugated mycothiol (mtb) -> 1D-myo-inositol 2-deoxy-D-glucopyranoside + Acetyl-cystine-bimane in the cytosol. MSHAMID, encoded by WP_069864614.1.
- Acetyl-CoA + Cys-1D-myo-inositol 2-deoxy-D-glucopyranoside -> CoA + Mycothiol (reduced) in the cytosol. Mycothiol synthase, encoded by WP_079258085.1.

Genes: WP_079259692.1, WP_079259544.1, WP_069864614.1, WP_079258085.1